One subsystem of EMBL GEMs Alicyclobacillus vulcanalis DSM 16176, a genome-scale metabolic model of Alicyclobacillus vulcanalis DSM 16176: 3 reactions and 4 genes.
The model file names no subsystems; reactions are grouped by the subsystem or pathway that their identifiers have in BiGG, VMH, KEGG or MetaCyc, so a group may be only a fragment of its pathway.

reaction | equation | compartment | EC | gene rule | PMID
HPA permease | H+ [periplasm] + 3 Hydroxyphenylacetic acid [periplasm] => H+ [cytosol] + 3 Hydroxyphenylacetic acid [cytosol] | several | - | WP_076344967.1 | -
HPA monooxygenase | H+ + Nicotinamide adenine dinucleotide - reduced + O2 + 3 Hydroxyphenylacetic acid => H2O + Nicotinamide adenine dinucleotide + 3-4-Dihydroxyphenylacetate | cytosol | 1.14.14.9 | WP_076345057.1 and WP_076348454.1 | -
Phenylacetic acid transport via outer membrane porin | Phenylacetic acid [extracellular space] <=> Phenylacetic acid [periplasm] | several | - | WP_076347415.1 | -

Genes: WP_076344967.1, WP_076345057.1, WP_076348454.1, WP_076347415.1

Subsystem: Aromatic Acid Breakdown